MapMan bin: Multi-process regulation > phosphatidylinositol and inositol phosphate system > degradation > 5-phosphatase activities > type-IV inositol-polyphosphate 5-phosphatase
Species: Ananas comosus
Database: MapMan bin assignment (PLAZA 5.0)
Identifier: 27.5.2.4.3
Parent bin: Multi-process regulation > phosphatidylinositol and inositol phosphate system > degradation > 5-phosphatase activities

Genes assigned to this bin (2):
- Aco008581
- Aco013326
